Glycine, serine, alanine, and threonine metabolism in Varibaculum cambriense DNF00696
Subsystem of AGORA2 Varibaculum cambriense DNF00696, a genome-scale metabolic model of Varibaculum cambriense DNF00696, version 2.01. It holds 11 reactions and 10 genes.

1. aspartate kinase, irreversible
   L-aspartate + ATP => 4-Phospho-L-aspartate + ADP  (cytosol)
   Genes: Varibaculum_cambriense_DNF00696__.RAST.CDS.39

2. aspartate-semialdehyde dehydrogenase, EC 1.2.1.11
   L-Aspartate 4-semialdehyde + NADP+ + phosphate <=> 4-Phospho-L-aspartate + H+ + NADPH  (cytosol)
   Genes: Varibaculum_cambriense_DNF00696__.RAST.CDS.38

3. homoserine dehydrogenase (NADH), EC 1.1.1.3
   L-homoserine + NAD+ <=> L-Aspartate 4-semialdehyde + H+ + NADH  (cytosol)
   Genes: Varibaculum_cambriense_DNF00696__.RAST.CDS.779

4. homoserine dehydrogenase (NADPH), EC 1.1.1.3
   L-homoserine + NADP+ <=> L-Aspartate 4-semialdehyde + H+ + NADPH  (cytosol)
   Genes: Varibaculum_cambriense_DNF00696__.RAST.CDS.779

5. homoserine kinase, EC 2.7.1.39
   ATP + L-homoserine => ADP + H+ + O-phosphonato-L-homoserine(2-)  (cytosol)
   Genes: Varibaculum_cambriense_DNF00696__.RAST.CDS.781

6. Threonine Synthase, EC 4.2.3.1
   H2O + O-phosphonato-L-homoserine(2-) => phosphate + L-threonine  (cytosol)
   Genes: Varibaculum_cambriense_DNF00696__.RAST.CDS.780

7. L-Threonine Deaminase, EC 4.3.1.19
   L-threonine => 2-Oxobutanoate + Ammonium  (cytosol)
   Genes: Varibaculum_cambriense_DNF00696__.RAST.CDS.484

8. 3-Phospho-D-glycerateNAD+ 2-oxidoreductase, EC 1.1.1.95
   3-Phospho-D-glycerate + NAD+ <=> 3-phosphonatooxypyruvate(3-) + H+ + NADH  (cytosol)
   Genes: Varibaculum_cambriense_DNF00696__.RAST.CDS.414

9. Phosphoserine Transaminase, EC 2.6.1.52
   3-phosphonatooxypyruvate(3-) + L-glutamate => 2-Oxoglutarate + O-Phospho-L-serine  (cytosol)
   Genes: Varibaculum_cambriense_DNF00696__.RAST.CDS.1012

10. Phosphoserine Phosphatase (L-Serine), EC 3.1.3.3
   H2O + O-Phospho-L-serine => phosphate + L-serine  (cytosol)
   Genes: Varibaculum_cambriense_DNF00696__.RAST.CDS.1807

11. Glycine Hydroxymethyltransferase, Reversible, EC 2.1.2.1
   L-serine + 5,6,7,8-Tetrahydrofolate <=> Glycine + H2O + 5,10-Methylenetetrahydrofolate  (cytosol)
   Genes: Varibaculum_cambriense_DNF00696__.RAST.CDS.1604

Genes: Varibaculum_cambriense_DNF00696__.RAST.CDS.38, Varibaculum_cambriense_DNF00696__.RAST.CDS.39, Varibaculum_cambriense_DNF00696__.RAST.CDS.1604, Varibaculum_cambriense_DNF00696__.RAST.CDS.779, Varibaculum_cambriense_DNF00696__.RAST.CDS.781, Varibaculum_cambriense_DNF00696__.RAST.CDS.414, Varibaculum_cambriense_DNF00696__.RAST.CDS.1012, Varibaculum_cambriense_DNF00696__.RAST.CDS.1807, Varibaculum_cambriense_DNF00696__.RAST.CDS.484, Varibaculum_cambriense_DNF00696__.RAST.CDS.780